Pyruvate metabolism - Pseudomonas taetrolens
KEGG pathway ptae00620
Organism: Pseudomonas taetrolens (Prokaryotes > Bacteria > other Gammaproteobacteria > Pseudomonas)
Genes are placed on KEGG's reference pathway by orthology. The organism may not use every step.
Class: Metabolism > Carbohydrate metabolism

Pyruvate oxidation, pyruvate => acetyl-CoA (module M00307, complete in this genome)
(1) Pyruvate + Thiamin diphosphate => 2-(alpha-Hydroxyethyl)thiamine diphosphate. Pyruvate + Thiamin diphosphate <=> 2-(alpha-Hydroxyethyl)thiamine diphosphate + CO2 (R00014, EC 1.2.4.1). Catalysed by pyruvate dehydrogenase E1 component: aceE (NCTC10697_04128).
(2) 2-(alpha-Hydroxyethyl)thiamine diphosphate + Enzyme N6-(lipoyl)lysine <=> [Dihydrolipoyllysine-residue acetyltransferase] S-acetyldihydrolipoyllysine + Thiamin diphosphate (R03270, EC 1.2.4.1). Catalysed by pyruvate dehydrogenase E1 component: aceE.
(3) [Dihydrolipoyllysine-residue acetyltransferase] S-acetyldihydrolipoyllysine <=> Acetyl-CoA + Enzyme N6-(dihydrolipoyl)lysine. Acetyl-CoA + Enzyme N6-(dihydrolipoyl)lysine <=> CoA + [Dihydrolipoyllysine-residue acetyltransferase] S-acetyldihydrolipoyllysine (R02569, EC 2.3.1.12). Catalysed by pyruvate dehydrogenase E2 component (dihydrolipoyllysine-residue acetyltransferase): aceF (NCTC10697_04129).
- Alternative to steps 1-3: Pyruvate => Acetyl-CoA. Pyruvate + CoA + NAD+ <=> Acetyl-CoA + CO2 + NADH + H+ (R00209, EC 1.2.1.104). Catalysed by pyruvate dehydrogenase E1 component: aceE; dihydrolipoyl dehydrogenase: lpdG (NCTC10697_01477), lpdV (NCTC10697_02847); pyruvate dehydrogenase E2 component (dihydrolipoyllysine-residue acetyltransferase): aceF.
(4) Enzyme N6-(dihydrolipoyl)lysine <=> Enzyme N6-(lipoyl)lysine. Enzyme N6-(dihydrolipoyl)lysine + NAD+ <=> Enzyme N6-(lipoyl)lysine + NADH + H+ (R07618, EC 1.8.1.4). Catalysed by dihydrolipoyl dehydrogenase: lpdG, lpdV.

C4-dicarboxylic acid cycle, NADP - malic enzyme type (module M00172, partly present)
(1) Phosphoenolpyruvate => Oxaloacetate. Orthophosphate + Oxaloacetate <=> H2O + Phosphoenolpyruvate + CO2 (R00345, EC 4.1.1.31). Catalysed by phosphoenolpyruvate carboxylase: ppc (NCTC10697_03484).
(2) Oxaloacetate <=> (S)-Malate. Reaction R00343. No gene is listed for this step.
(3) (S)-Malate <=> Pyruvate + CO2. (S)-Malate + NADP+ <=> Pyruvate + CO2 + NADPH + H+ (R00216, EC 1.1.1.40). Catalysed by malate dehydrogenase (oxaloacetate-decarboxylating)(NADP+): maeB (NCTC10697_04198).
(4) Pyruvate <=> Phosphoenolpyruvate. Reaction R00206. No gene is listed for this step.

Further reactions
- Acetyl-CoA <=> Acetyl phosphate. Acetyl-CoA + Orthophosphate <=> CoA + Acetyl phosphate (R00230, EC 2.3.1.8). Catalysed by phosphate acetyltransferase: pta (NCTC10697_03616).
- Pyruvate <=> Phosphoenolpyruvate. ATP + Pyruvate + H2O <=> AMP + Phosphoenolpyruvate + Orthophosphate (R00199, EC 2.7.9.2). Catalysed by pyruvate, water dikinase: ppsA (NCTC10697_01192).
- Phosphoenolpyruvate => Pyruvate. ATP + Pyruvate <=> ADP + Phosphoenolpyruvate (R00200, EC 2.7.1.40). Catalysed by pyruvate kinase: pykA (NCTC10697_03238).
- Acetate <=> Acetyl adenylate. ATP + Acetate <=> Diphosphate + Acetyl adenylate (R00316, EC 6.2.1.1). Catalysed by acetyl-CoA synthetase: acs (NCTC10697_01867), acsA_1 (NCTC10697_03329).
- Acetyl adenylate <=> Acetyl-CoA. Acetyl adenylate + CoA <=> AMP + Acetyl-CoA (R00236, EC 6.2.1.1). Catalysed by acetyl-CoA synthetase: acs, acsA_1.
- Acetyl-CoA => Acetoacetyl-CoA. 2 Acetyl-CoA <=> CoA + Acetoacetyl-CoA (R00238, EC 2.3.1.9). Catalysed by acetyl-CoA C-acetyltransferase: thlA1 (NCTC10697_01869), thlA_1 (NCTC10697_01895), bktB (NCTC10697_02607), thlA_2 (NCTC10697_03789), fadI (NCTC10697_03945).
- Acetyl-CoA => (S)-Malate. (S)-Malate + CoA <=> Acetyl-CoA + H2O + Glyoxylate (R00472, EC 2.3.3.9). Catalysed by malate synthase: glcB (NCTC10697_00415), glcB-2 (NCTC10697_01919).
- Pyruvate => Oxaloacetate. ATP + Pyruvate + HCO3- <=> ADP + Orthophosphate + Oxaloacetate (R00344, EC 6.4.1.1). Catalysed by pyruvate carboxylase subunit A: cfiB (NCTC10697_04449); pyruvate carboxylase subunit B: cfiA (NCTC10697_04448).
- Pyruvate => Acetate. Pyruvate + Ubiquinone + H2O <=> Acetate + Ubiquinol + CO2 (R03145, EC 1.2.5.1). Catalysed by pyruvate dehydrogenase (quinone): poxB (NCTC10697_01391).
- Acetate <=> Acetyl-CoA. Succinyl-CoA + Acetate <=> Acetyl-CoA + Succinate (R10343, EC 2.8.3.18). Catalysed by succinyl-CoA:acetate CoA-transferase: scpC (NCTC10697_04416).
- Acetyl-CoA => Malonyl-CoA. ATP + Acetyl-CoA + HCO3- <=> ADP + Orthophosphate + Malonyl-CoA (R00742, EC 6.4.1.2). Catalysed by acetyl-CoA carboxylase, biotin carboxylase subunit: accC (NCTC10697_02264), accC_2 (NCTC10697_03980); acetyl-CoA carboxylase carboxyl transferase subunit alpha: accA (NCTC10697_03441); acetyl-CoA carboxylase carboxyl transferase subunit beta: accD (NCTC10697_02594); acetyl-CoA carboxylase biotin carboxyl carrier protein: accB2 (NCTC10697_02263), accB (NCTC10697_03979).
- Acetyl-CoA => alpha-Isopropylmalate. alpha-Isopropylmalate + CoA <=> Acetyl-CoA + 3-Methyl-2-oxobutanoic acid + H2O (R01213, EC 2.3.3.13). Catalysed by 2-isopropylmalate synthase: leuA_2 (NCTC10697_00933).
- (R)-Lactate => Pyruvate. (R)-Lactate + 2 Ferricytochrome c <=> Pyruvate + 2 Ferrocytochrome c + 2 H+ (R00197, EC 1.1.2.4). Catalysed by D-lactate dehydrogenase (cytochrome): NCTC10697_02260.
- (R)-Lactate => Pyruvate. (R)-Lactate + Acceptor <=> Pyruvate + Reduced acceptor (R00297, EC 1.1.99.6). Catalysed by D-lactate dehydrogenase: NCTC10697_03828.
- (R)-Lactate <=> Pyruvate. (R)-Lactate + NAD+ <=> Pyruvate + NADH + H+ (R00704, EC 1.1.1.28). Catalysed by D-lactate dehydrogenase: ldhA (NCTC10697_01131).
- Oxaloacetate <=> Phosphoenolpyruvate. ATP + Oxaloacetate <=> ADP + Phosphoenolpyruvate + CO2 (R00341, EC 4.1.1.49). Catalysed by phosphoenolpyruvate carboxykinase (ATP): pckA (NCTC10697_04237).
- Phosphoenolpyruvate => Pyruvate. Nucleoside triphosphate + Pyruvate <=> NDP + Phosphoenolpyruvate (R02320, EC 2.7.1.40). Catalysed by pyruvate kinase: pykA.
- (S)-Malate <=> Fumarate. (S)-Malate <=> Fumarate + H2O (R01082, EC 4.2.1.2). Catalysed by fumarate hydratase, class I: fumA (NCTC10697_03241); fumarate hydratase, class II: fumC-1 (NCTC10697_01547), fumC_2 (NCTC10697_03646).
- (S)-Malate <=> Oxaloacetate. (S)-Malate + FAD <=> Oxaloacetate + FADH2 (R01257, EC 1.1.5.4). Catalysed by malate dehydrogenase (quinone): mqo2 (NCTC10697_00814), mqo_2 (NCTC10697_02636).
- Ethanol <=> Acetaldehyde. Ethanol + NADP+ <=> Acetaldehyde + NADPH + H+ (R00746, EC 1.1.1.2). Catalysed by alcohol dehydrogenase (NADP+): adhC2 (NCTC10697_01267).
- Acetaldehyde <=> Acetyl-CoA. Acetaldehyde + CoA + NAD+ <=> Acetyl-CoA + NADH + H+ (R00228, EC 1.2.1.10). Catalysed by acetaldehyde dehydrogenase: dmpF (NCTC10697_02310); acetaldehyde/propanal dehydrogenase: bphJ (NCTC10697_02056).
- Acetaldehyde <=> Acetate. Acetaldehyde + NAD+ + H2O <=> Acetate + NADH + H+ (R00710, EC 1.2.1.3). Catalysed by aldehyde dehydrogenase (NAD+): NCTC10697_02324.
- Acetaldehyde <=> Acetate. Acetaldehyde + NADP+ + H2O <=> Acetate + NADPH + H+ (R00711, EC 1.2.1.-). Catalysed by aldehyde dehydrogenase: aldB (NCTC10697_00603).
- Ethanol <=> Acetaldehyde. Ethanol + NAD+ <=> Acetaldehyde + NADH + H+ (R00754, EC 1.1.1.1). Catalysed by S-(hydroxymethyl)glutathione dehydrogenase / alcohol dehydrogenase: frmA (NCTC10697_03434); alcohol dehydrogenase: adhB_2 (NCTC10697_03242).
- (R)-S-Lactoylglutathione => (R)-Lactate. (R)-S-Lactoylglutathione + H2O <=> Glutathione + (R)-Lactate (R01736, EC 3.1.2.6). Catalysed by hydroxyacylglutathione hydrolase: NCTC10697_00829, gloB (NCTC10697_03163).
- Methylglyoxal => Pyruvate. Methylglyoxal + NAD+ + H2O <=> Pyruvate + NADH + H+ (R00203, EC 1.2.1.22). Catalysed by lactaldehyde dehydrogenase / glycolaldehyde dehydrogenase: aldA_1 (NCTC10697_01925).
- (S)-Lactaldehyde => (S)-Lactate. (S)-Lactaldehyde + NAD+ + H2O <=> (S)-Lactate + NADH + H+ (R01446, EC 1.2.1.22). Catalysed by lactaldehyde dehydrogenase / glycolaldehyde dehydrogenase: aldA_1.
- (R)-S-Lactoylglutathione <=> Methylglyoxal. (R)-S-Lactoylglutathione <=> Glutathione + Methylglyoxal (R02530, EC 4.4.1.5). Catalysed by lactoylglutathione lyase: gloA (NCTC10697_02222).

Other genes on the map
- tkrA_2 (NCTC10697_03584): 2-ketogluconate reductase [K00090; EC 1.1.1.79, 1.1.1.81, 1.1.1.215]
- ycgM (NCTC10697_00172): hydrolase [K29029; EC 5.3.2.2]

Modules complete in this genome
- Pyruvate oxidation, pyruvate => acetyl-CoA (M00307)
